Pentose and glucuronate interconversions - Streptococcus equi subsp. zooepidemicus H70
KEGG pathway seq00040
Organism: Streptococcus equi subsp. zooepidemicus H70 (Prokaryotes > Bacteria > Bacilli > Streptococcus)
The steps and any description are KEGG's general ones. This genome's genes are matched to them by orthology.
Class: Metabolism > Carbohydrate metabolism

## Reactions
UDP-glucose <=> UDP-glucuronate. UDP-glucose + H2O + 2 NAD+ <=> UDP-glucuronate + 2 NADH + 2 H+ (R00286, EC 1.1.1.22). Catalysed by UDPglucose 6-dehydrogenase: SZO_01710.
beta-D-Glucuronoside => D-Glucuronate. H2O + beta-D-Glucuronoside <=> D-Glucuronate + Alcohol (R01478, EC 3.2.1.31). Catalysed by beta-glucuronidase: SZO_13150.
D-Glucose 1-phosphate => UDP-glucose. UTP + D-Glucose 1-phosphate <=> Diphosphate + UDP-glucose (R00289, EC 2.7.7.9). Catalysed by UTP--glucose-1-phosphate uridylyltransferase: hasC2 (SZO_17510), hasC1 (SZO_01720).
D-Glucuronate <=> D-Fructuronate (R01482, EC 5.3.1.12). Catalysed by glucuronate isomerase: SZO_13120.
D-Mannonate <=> 2-Dehydro-3-deoxy-D-gluconate. D-Mannonate <=> 2-Dehydro-3-deoxy-D-gluconate + H2O (R05606, EC 4.2.1.8). Catalysed by mannonate dehydratase: SZO_13110.
D-Galacturonate <=> D-Tagaturonate (R01983, EC 5.3.1.12). Catalysed by glucuronate isomerase: SZO_13120.
3-Dehydro-L-gulonate 6-phosphate => L-Xylulose 5-phosphate. 3-Dehydro-L-gulonate 6-phosphate + H+ <=> L-Xylulose 5-phosphate + CO2 (R07125, EC 4.1.1.85). Catalysed by 3-dehydro-L-gulonate-6-phosphate decarboxylase: SZO_01490.
D-Ribulose 5-phosphate <=> D-Xylulose 5-phosphate (R01529, EC 5.1.3.1). Catalysed by ribulose-phosphate 3-epimerase: SZO_16980.
L-Ribulose 5-phosphate <=> L-Xylulose 5-phosphate (R03244, EC 5.1.3.22). Catalysed by L-ribulose-5-phosphate 3-epimerase: SZO_01500.
L-Ribulose 5-phosphate <=> D-Xylulose 5-phosphate (R05850, EC 5.1.3.4). Catalysed by L-ribulose-5-phosphate 4-epimerase: SZO_01510, SZO_06540.

## Compounds on the reference map, across all species
Pyruvate; 2-Oxoglutarate; UDP-glucose; D-Glucose 1-phosphate; Glycerone phosphate; Glycerol; UDP-glucuronate; D-Xylose; D-Glucuronate; D-Ribulose 5-phosphate; 2-Dehydro-3-deoxy-D-gluconate; D-Arabinose; D-Xylulose 5-phosphate; L-Arabinose; Glycolaldehyde; D-Ribulose; D-Xylulose; L-Xylulose; D-Galacturonate; Xylitol; 2,5-Dioxopentanoate; Pectate; Ribitol; D-Lyxose; D-Xylonate; L-Ribulose; D-Mannonate; L-Arabitol; D-Tagaturonate; 3-Dehydro-L-gulonate; Pectin; CDP-ribitol; L-Gulonate; D-Altronate; D-Fructuronate; D-Ribitol 5-phosphate; L-Ribulose 5-phosphate; L-Lyxose; D-Arabitol; D-Xylonolactone; Digalacturonate; L-Glyceraldehyde; D-Xylono-1,4-lactone; beta-D-Glucuronoside; L-Xylulose 5-phosphate; 2-Dehydro-3-deoxy-D-xylonate; 5-Dehydro-4-deoxy-D-glucuronate; (4S)-4,6-Dihydroxy-2,5-dioxohexanoate; (4R,5S)-4,5,6-Trihydroxy-2,3-dioxohexanoate; D-Glucuronate 1-phosphate; L-Xylonate; L-Lyxonate; 4-(4-Deoxy-alpha-D-gluc-4-enuronosyl)-D-galacturonate; L-Xylulose 1-phosphate; 3-Dehydro-L-gulonate 6-phosphate; L-Galactonate; 2-Dehydro-3-deoxy-L-galactonate; D-Ribulose 1-phosphate; 4-Deoxy-L-threo-hex-4-enopyranuronate

## Related pathways
Glycolysis / Gluconeogenesis; Citrate cycle (TCA cycle); Pentose phosphate pathway; Galactose metabolism; Ascorbate and aldarate metabolism; Starch and sucrose metabolism; Amino sugar and nucleotide sugar metabolism; Glycerolipid metabolism; Inositol phosphate metabolism; Riboflavin metabolism
